Betaine biosynthesis via choline pathway in Ornithinimicrobium avium

Class: Amine and polyamine biosynthesis. Proteins placed by automatic annotation (unreviewed entries).

Sub-pathway: betaine aldehyde from choline (cytochrome c reductase route)
Step 1 of 1: choline dehydrogenase (EC 1.1.99.1). Genes: betA (DV701_10105, A0A345NN16)
  choline + A = betaine aldehyde + AH2 [RHEA:17433]
